# Oxidative phosphorylation - Endosymbiont of unidentified scaly snail isolate Monju
KEGG pathway enm00190
Organism: Endosymbiont of unidentified scaly snail isolate Monju (Prokaryotes > Bacteria > other Gammaproteobacteria > unclassified Gammaproteobacteria)
The steps and any description are KEGG's general ones. This genome's genes are matched to them by orthology.
Class: Metabolism > Energy metabolism

Reactions:
* Succinate + Quinone => Fumarate + Hydroquinone. Quinone + Succinate <=> Hydroquinone + Fumarate (R02164, EC 1.3.5.1). Catalysed by succinate dehydrogenase flavoprotein subunit: sdhA (EBS_1271); succinate dehydrogenase iron-sulfur subunit: sdhB (EBS_1270); succinate dehydrogenase cytochrome b subunit: sdhC (EBS_1273); succinate dehydrogenase membrane anchor subunit: sdhD (EBS_1272).
* Ubiquinone + NADH + H+ => Ubiquinol + NAD+. Ubiquinone + NADH + H+ + 4 H+ <=> Ubiquinol + NAD+ + 4 H+ (R11945, EC 7.1.1.2). Catalysed by NADH-quinone oxidoreductase subunit A: nuoA (EBS_1504); NADH-quinone oxidoreductase subunit B: nuoB (EBS_1503); NADH-quinone oxidoreductase subunit C: nuoC (EBS_1502); NADH-quinone oxidoreductase subunit D: nuoD (EBS_1501); NADH-quinone oxidoreductase subunit E: nuoE (EBS_1500); NADH-quinone oxidoreductase subunit F: nuoF (EBS_1499); NADH-quinone oxidoreductase subunit G: nuoG (EBS_1498); NADH-quinone oxidoreductase subunit H: nuoH (EBS_1497); NADH-quinone oxidoreductase subunit I: nuoI (EBS_1496); NADH-quinone oxidoreductase subunit J: nuoJ (EBS_1495); NADH-quinone oxidoreductase subunit K: nuoK (EBS_1494); NADH-quinone oxidoreductase subunit L: nuoL (EBS_1493); NADH-quinone oxidoreductase subunit M: nuoM (EBS_1492); NADH-quinone oxidoreductase subunit N: nupN (EBS_1491).

Other genes on the map:
* petA (EBS_2185): ubiquinol-cytochrome c reductase iron-sulfur subunit [K00411; EC 7.1.1.8]
* petB (EBS_2184): ubiquinol-cytochrome c reductase cytochrome b subunit [K00412]
* petC (EBS_2183): ubiquinol-cytochrome c reductase cytochrome c1 subunit [K00413]
* cyoE (EBS_0249): protoheme IX farnesyltransferase [K02257; EC 2.5.1.141]
* EBS_1568: conserved hypothetical protein [K02277; EC 7.1.1.9]
* coxC (EBS_0245): cytochrome c oxidase subunit III [K02276; EC 7.1.1.9]
* coxA (EBS_0243): cytochrome c oxidase subunit I [K02274; EC 7.1.1.9]
* coxD (EBS_0244): cytochrome c oxidase assembly protein subunit [K02258]
* EBS_0250: cytochrome c oxidase, cbb3-type, subunit I [K00404; EC 7.1.1.9]
* EBS_1341: cytochrome c oxidase cbb3-type subunit I [K00404; EC 7.1.1.9]
* EBS_0251: cytochrome c oxidase, cbb3-type, subunit II [K00405]
* EBS_1342: cytochrome c oxidase cbb3-type subunit II [K00405]
* EBS_1343: cytochrome c oxidase cbb3-type subunit IV [K00407]
* EBS_0253: cytochrome c oxidase, cbb3-type, subunit III [K00406]
* EBS_1344: cytochrome c oxidase cbb3-type subunit III [K00406]
* cydA (EBS_0899): cytochrome bd ubiquinol oxidase subunit I [K00425; EC 7.1.1.7]
* EBS_2070: cytochrome c, class I [K08738]
* atpA (EBS_2385): F-type H+-transporting ATPase subunit alpha [K02111; EC 7.1.2.2, 7.2.2.1]
* atpD (EBS_2383): F-type H+-transporting ATPase subunit beta [K02112; EC 7.1.2.2, 7.2.2.1]
* atpG (EBS_2384): F-type H+-transporting ATPase subunit gamma [K02115]
* atpH (EBS_2386): F-type H+-transporting ATPase subunit delta [K02113]
* atpC (EBS_2382): F-type H+-transporting ATPase subunit epsilon [K02114]
* atpB (EBS_2389): F-type H+-transporting ATPase subunit a [K02108]
* atpF (EBS_2387): F-type H+-transporting ATPase subunit b [K02109]
* atpE (EBS_2388): F-type H+-transporting ATPase subunit c [K02110]
* ppa (EBS_2329): inorganic pyrophosphatase [K01507; EC 3.6.1.1]
* ppk (EBS_0706): polyphosphate kinase [K00937; EC 2.7.4.1]

Modules complete in this genome:
* Cytochrome c oxidase, cbb3-type (M00156)
* NADH:quinone oxidoreductase, prokaryotes (M00144)
* Succinate dehydrogenase, prokaryotes (M00149)
* Cytochrome bc1 complex respiratory unit (M00151)
* F-type ATPase, prokaryotes and chloroplasts (M00157)
